EMBL GEMs Tistrella mobilis KA081020 065: Cofactor and Prosthetic Group Biosynthesis
Organism: Tistrella mobilis KA081020 065
142 reactions and 136 genes.
The model file names no subsystems; reactions are grouped by the subsystem or pathway that their identifiers have in BiGG, VMH, KEGG or MetaCyc, so a group may be only a fragment of its pathway.

1. 4-amino-4-deoxychorismate synthase (ADCS), EC 2.6.1.85
   Chorismate + L-Glutamine => 4-amino-4-deoxychorismate + L-Glutamate  (cytosol)
   Genes: WP_014745275.1 and WP_041604802.1

2. 4-aminobenzoate synthase (ADCL), EC 4.1.3.38
   4-amino-4-deoxychorismate => 4-Aminobenzoate + H+ + Pyruvate  (cytosol)
   Genes: WP_014745379.1

3. Dihydropteroate synthase (DHPS2), EC 2.5.1.15
   4-Aminobenzoate + 6-hydroxymethyl-dihydropterin pyrophosphate => Dihydropteroate + Diphosphate  (cytosol)
   Genes: WP_081598989.1

4. Dihydrofolate synthase (DHFS), EC 6.3.2.17
   ATP + Dihydropteroate + L-Glutamate => ADP + 7,8-Dihydrofolate + H+ + Phosphate  (cytosol)
   Genes: WP_014746752.1 or WP_014746755.1 or WP_081598989.1

5. Dihydrofolate reductase (DHFR), EC 1.5.1.3
   7,8-Dihydrofolate + H+ + NADPH <=> NADP+ + 5,6,7,8-Tetrahydrofolate  (cytosol)

6. Gamma-glutamylcysteine synthetase (GLUCYS), EC 6.3.2.2
   ATP + L-Cysteine + L-Glutamate => ADP + Gamma-L-Glutamyl-L-cysteine + H+ + Phosphate  (cytosol)

7. Glutathione synthetase (GTHS), EC 6.3.2.3
   ATP + Gamma-L-Glutamyl-L-cysteine + Glycine => ADP + Reduced glutathione + H+ + Phosphate  (cytosol)
   Genes: WP_014746978.1 or WP_014748327.1

8. Formaldehyde glutathione ligase (spontaneous) (FALGTHLs), EC 4.4.1.22
   Formaldehyde + Reduced glutathione <=> Hydroxymethylglutathione  (cytosol)
   Genes: none (spontaneous)

9. Formaldehyde dehydrogenase (FALDH2), EC 1.1.1, 1.1.1.284
   Hydroxymethylglutathione + NAD+ <=> S-Formylglutathione + H+ + NADH  (cytosol)
   Genes: WP_014746974.1

10. S-Formylglutathione hydralase (SFGTHi), EC 3.1.2.12
   S-Formylglutathione + H2O => Formate + Reduced glutathione + H+  (cytosol)
   Genes: WP_041606826.1

11. Glutathione oxidoreductase (GTHOr), EC 1.8.1.7
   Oxidized glutathione + H+ + NADPH <=> 2 Reduced glutathione + NADP+  (cytosol)
   Genes: WP_014745817.1

12. Glutamyl-tRNA synthetase (GLUTRS), EC 6.1.1.24
   ATP + L-Glutamate + TRNA (Glu) => AMP + L-Glutamyl-tRNA(Glu) + Diphosphate  (cytosol)
   Genes: WP_014745282.1 or WP_014745813.1 or WP_014746683.1

13. Glutamyl-tRNA reductase (GLUTRR), EC 1.2.1.70
   L-Glutamyl-tRNA(Glu) + H+ + NADPH => L-Glutamate 1-semialdehyde + NADP+ + TRNA (Glu)  (cytosol)

14. Glutamate-1-semialdehyde aminotransferase (G1SAT), EC 5.4.3.8
   L-Glutamate 1-semialdehyde <=> 5-Amino-4-oxopentanoate  (cytosol)

15. Porphobilinogen synthase (PPBNGS), EC 4.2.1.24
   2 5-Amino-4-oxopentanoate => H+ + 2 H2O + Porphobilinogen  (cytosol)
   Genes: WP_081598819.1

16. Hydroxymethylbilane synthase (HMBS), EC 4.3.1.8
   H2O + 4 Porphobilinogen => Hydroxymethylbilane + 4 Ammonium  (cytosol)

17. Uroporphyrinogen-III synthase (UPP3S), EC 4.2.1.75
   Hydroxymethylbilane => H2O + Uroporphyrinogen III  (cytosol)
   Genes: WP_014746283.1

18. Uroporphyrinogen methyltransferase (UPP3MT), EC 2.1.1.107
   2 S-Adenosyl-L-methionine + Uroporphyrinogen III => 2 S-Adenosyl-L-homocysteine + Dihydrosirohydrochlorin + H+  (cytosol)
   Genes: WP_014746283.1 or WP_041604914.1

19. Sirohydrochlorin dehydrogenase (NAD) (SHCHD2), EC 1.3.1.76
   Dihydrosirohydrochlorin + NAD+ => H+ + NADH + Sirohydrochlorin  (cytosol)
   Genes: WP_041604914.1 or WP_081598889.1

20. Sirohydrochlorin ferrochelatase (SHCHF), EC 4.99.1.4
   Fe2+ + Sirohydrochlorin => 3 H+ + Siroheme  (cytosol)
   Genes: WP_041604914.1 or WP_081598889.1

21. Uroporphyrinogen decarboxylase (uroporphyrinogen III) (UPPDC1), EC 4.1.1.37
   4 H+ + Uroporphyrinogen III => 4 CO2 + Coproporphyrinogen III  (cytosol)
   Genes: hemE [WP_014746920_1]

22. Coproporphyrinogen oxidase (O2 required) (CPPPGO), EC 1.3.3.3
   Coproporphyrinogen III + 2 H+ + O2 => 2 CO2 + 2 H2O + Protoporphyrinogen IX  (cytosol)
   Genes: hemF [WP_014747755_1]

23. Protoporphyrinogen oxidase (aerobic) (PPPGO), EC 1.3.3.4
   1.5 O2 + Protoporphyrinogen IX => 3 H2O + Protoporphyrin  (cytosol)
   Genes: hemJ [WP_014746922_1] or WP_086015155.1

24. Ferrochelatase (FCLT), EC 4.99.1.1
   Fe2+ + Protoporphyrin => 2 H+ + Protoheme  (cytosol)
   Genes: WP_014746921.1

25. Heme O synthase (HEMEOS), EC 2.5.1.-
   Farnesyl diphosphate + H2O + Protoheme => Heme O + Diphosphate  (cytosol)
   Genes: WP_014746327.1

26. Oxygen Independent coproporphyrinogen-III oxidase (CPPPGO2), EC 1.3.99.22
   2 S-Adenosyl-L-methionine + Coproporphyrinogen III => 2 CO2 + 2 5'-Deoxyadenosine + 2 L-Methionine + Protoporphyrinogen IX  (cytosol)
   Genes: WP_014743959.1 or WP_014746984.1

27. 5'-deoxyadenosine nuclosidase (5DOAN)
   5'-Deoxyadenosine + H2O => 5'-deoxyribose + Adenine  (cytosol)

28. O-Phospho-4-hydroxy-L-threonine:2-oxoglutarate aminotransferase (OHPBAT), EC 2.6.1.52
   L-Glutamate + 2-Oxo-3-hydroxy-4-phosphobutanoate <=> 2-Oxoglutarate + O-Phospho-4-hydroxy-L-threonine  (cytosol)

29. 4-Hydroxy-L-threonine synthase (4HTHRS), EC 4.2.3.1
   H2O + O-Phospho-4-hydroxy-L-threonine => 4-Hydroxy-L-threonine + Phosphate  (cytosol)
   Genes: WP_014746319.1 or WP_014748269.1

30. Pyridoxine 5'-phosphate synthase (PDX5PS)
   1-deoxy-D-xylulose 5-phosphate + NAD+ + O-Phospho-4-hydroxy-L-threonine => CO2 + H+ + 2 H2O + NADH + Pyridoxine 5'-phosphate + Phosphate  (cytosol)
   Genes: (WP_014745110.1 and WP_014745368.1) or (WP_014748134.1 and WP_014748230.1)

31. Pyridoxine 5'-phosphate oxidase (PDX5POi), EC 1.4.3.5
   O2 + Pyridoxine 5'-phosphate => Hydrogen peroxide + Pyridoxal 5'-phosphate  (cytosol)
   Genes: WP_014744506.1 or WP_081599008.1

32. D-alanine transaminase (ALATA_D2)
   D-Alanine + Pyridoxal 5'-phosphate => Pyridoxamine 5'-phosphate + Pyruvate  (cytosol)
   Genes: WP_014746835.1

33. Hypothetical enyme (HYPOE), EC 3.1.3.74
   H2O + Pyridoxamine 5'-phosphate => Phosphate + Pyridoxamine  (cytosol)

34. Pyridoxamine kinase (PYDAMK), EC 2.7.1.35
   ATP + Pyridoxamine => ADP + H+ + Pyridoxamine 5'-phosphate  (cytosol)
   Genes: WP_014746785.1

35. Pyridoxamine 5'-phosphate oxidase (PYAM5PO), EC 1.4.3.5
   H2O + O2 + Pyridoxamine 5'-phosphate => Hydrogen peroxide + Ammonium + Pyridoxal 5'-phosphate  (cytosol)
   Genes: WP_014744506.1 or WP_081599008.1

36. Alanine transaminase (ALATA_L2)
   L-Alanine + Pyridoxal 5'-phosphate => Pyridoxamine 5'-phosphate + Pyruvate  (cytosol)
   Genes: WP_014746835.1

37. S-adenosylmethione:2-demthylmenaquinole methyltransferase (menaquinone 8) (AMMQLT8), EC 2.1.1.163
   2-Demethylmenaquinol 8 + S-Adenosyl-L-methionine => S-Adenosyl-L-homocysteine + H+ + Menaquinol 8  (cytosol)
   Genes: WP_014744342.1 or WP_014747075.1

38. L-aspartate oxidase (ASPO5), EC 1.5.99
   L-Aspartate + Fumarate => H+ + Iminoaspartate + Succinate  (cytosol)
   Genes: WP_014745419.1

39. Quinolinate synthase (QULNS), EC 2.5.1.72
   Dihydroxyacetone phosphate + Iminoaspartate => 2 H2O + Phosphate + Quinolinate  (cytosol)
   Genes: WP_014745418.1

40. Nicotinate-nucleotide diphosphorylase (carboxylating) (NNDPR), EC 2.4.2.19
   2 H+ + 5-Phospho-alpha-D-ribose 1-diphosphate + Quinolinate => CO2 + Nicotinate D-ribonucleotide + Diphosphate  (cytosol)
   Genes: WP_014745420.1

41. Biotin synthase (ala-L producing) (BTS2)
   L-Cysteine + Dethiobiotin => L-Alanine + Biotin + 2 H+  (cytosol)
   Genes: WP_014743947.1

42. Biotin synthase (BTS3r), EC 2.8.1.6
   Dethiobiotin + 2 Sulfur <=> Biotin + Hydrogen sulfide  (cytosol)

43. Biotin synthase (BTS4), EC 2.8.1.6
   S-Adenosyl-L-methionine + Dethiobiotin + Sulfur => Biotin + 5'-Deoxyadenosine + H+ + L-Methionine  (cytosol)
   Genes: WP_014743947.1

44. Cyclic pyranopterin monophosphate synthase (CPMPS), EC 4.1.99.18
   GTP + H2O => Cyclic pyranopterin monophosphate + Diphosphate  (cytosol)
   Genes: (WP_014744829.1 and WP_014745278.1) or (WP_014745278.1 and WP_014753219.1) or (WP_014745278.1 and WP_041605572.1)

45. Molybdopterin synthase (MPTS)
   Cyclic pyranopterin monophosphate + Cu2+ + 2 MoaD Protein with thiocarboxylate => 5 H+ + 2 MoaD Protein with carboxylate + Molybdopterin  (cytosol)

46. Molybdopterin synthase sulfurylase (MPTSS)
   ATP + H+ + MoaD Protein with carboxylate => MoaD Protein with bound AMP + Diphosphate  (cytosol)

47. MoaD sulfuration (nadh, assumed) (MOADSUx)
   IscS with bound sulfur + MoaD Protein with bound AMP + NADH => AMP + IscS sulfur acceptor protein + MoaD Protein with thiocarboxylate + NAD+  (cytosol)

48. ISC Cysteine desulfuration (ICYSDS)
   L-Cysteine + IscS sulfur acceptor protein => L-Alanine + IscS with bound sulfur  (cytosol)
   Genes: WP_014748264.1 or WP_014748265.1

49. ISC [2Fe-2S] regeneration (I2FE2SR)
   [2Fe-1S] desulfurated iron-sulfur cluster + IscS with bound sulfur + IscU scaffold protein => 4 H+ + IscS sulfur acceptor protein + IscU with bound [2Fe-2S] cluster  (cytosol)
   Genes: (WP_014743628.1 and WP_014748264.1) or (WP_014743628.1 and WP_014748265.1)

50. ISC [2Fe-2S] Synthesis II (I2FE2SS2)
   FADH2 + 2 Fe2+ + 2 IscS with bound sulfur + IscU with bound [2Fe-2S] cluster => FAD + 6 H+ + 2 IscS sulfur acceptor protein + IscU with two bound [2Fe-2S] clusters  (cytosol)
   Genes: WP_014743628.1 and WP_014748265.1

51. ISC [4Fe-4S] Reduction (I4FE4SR)
   FADH2 + 2 H+ + IscU with two bound [2Fe-2S] clusters => FAD + IscU with bound [4Fe-4S] cluster  (cytosol)
   Genes: WP_014743628.1 or (WP_014743628.1 and WP_014748265.1)

52. ISC [4Fe-4S] Transfer (I4FE4ST)
   4 H+ + IscU with bound [4Fe-4S] cluster => [4Fe-4S] iron-sulfur cluster + IscU scaffold protein  (cytosol)
   Genes: (WP_014743628.1 and WP_014748188.1) or (WP_014743628.1 and WP_014748265.1)

53. Iron-sulfur cluster damage (peroxide, spontaneous) (FESD1s)
   2 [4Fe-4S] iron-sulfur cluster + 2 H+ + Hydrogen peroxide => 2 [3Fe-4S] damaged iron-sulfur cluster + 2 Fe3+ + 2 H2O  (cytosol)
   Genes: none (spontaneous)

54. Iron-sulfur cluster repair (FESR)
   [3Fe-4S] damaged iron-sulfur cluster + Fe2+ => [4Fe-4S] iron-sulfur cluster  (cytosol)
   Genes: WP_014747205.1

55. Lipoate synthase (LIPOS)
   [4Fe-4S] iron-sulfur cluster + 2 S-Adenosyl-L-methionine + H+ + NAD+ + Octanoate (protein bound) => [2Fe-2S] iron-sulfur cluster + 2 5'-Deoxyadenosine + 2 Fe2+ + Lipoate (protein bound) + 2 L-Methionine + NADH  (cytosol)
   Genes: WP_014745230.1

56. Biotin synthase (BTS5)
   [2Fe-2S] iron-sulfur cluster + S-Adenosyl-L-methionine + Dethiobiotin => [2Fe-1S] desulfurated iron-sulfur cluster + Biotin + 5'-Deoxyadenosine + H+ + L-Methionine  (cytosol)
   Genes: WP_014743947.1

57. SUF [2Fe-2S] regeneration (S2FE2SR)
   [2Fe-1S] desulfurated iron-sulfur cluster + ATP + H2O + SufBCD scaffold complex + SufSE with bound sulfur => ADP + 5 H+ + Phosphate + SufBCD with bound [2Fe-2S] cluster + SufSE sulfur acceptor complex  (cytosol)
   Genes: WP_014743624.1 and WP_014743625.1 and WP_014744086.1 and WP_051045281.1 and WP_081598711.1

58. SUF [2Fe-2S] Synthesis II (S2FE2SS2)
   ATP + FADH2 + 2 Fe2+ + H2O + SufBCD with bound [2Fe-2S] cluster + 2 SufSE with bound sulfur => ADP + FAD + 7 H+ + Phosphate + SufBCD with two bound [2Fe-2S] clusters + 2 SufSE sulfur acceptor complex  (cytosol)

59. SUF [4Fe-4S] Reduction (S4FE4SR)
   FADH2 + 2 H+ + SufBCD with two bound [2Fe-2S] clusters => FAD + SufBCD with bound [4Fe-4S] cluster  (cytosol)
   Genes: WP_014743624.1 and WP_014743625.1 and WP_081598711.1

60. SUF [4Fe-4S] Transfer (S4FE4ST)
   4 H+ + SufBCD with bound [4Fe-4S] cluster => [4Fe-4S] iron-sulfur cluster + SufBCD scaffold complex  (cytosol)
   Genes: WP_014743624.1 and WP_014743625.1 and WP_014745023.1 and WP_081598711.1

61. SUF Cysteine desulfuration (SCYSDS)
   L-Cysteine + SufSE sulfur acceptor complex => L-Alanine + SufSE with bound sulfur  (cytosol)
   Genes: WP_014744086.1 and WP_051045281.1

62. SUF [2Fe-2S] Transfer (S2FE2ST)
   4 H+ + SufBCD with bound [2Fe-2S] cluster => [2Fe-2S] iron-sulfur cluster + SufBCD scaffold complex  (cytosol)
   Genes: WP_014743624.1 and WP_014743625.1 and WP_014745023.1 and WP_081598711.1

63. ISC [2Fe-2S] Transfer (I2FE2ST)
   4 H+ + IscU with bound [2Fe-2S] cluster => [2Fe-2S] iron-sulfur cluster + IscU scaffold protein  (cytosol)
   Genes: (WP_014743628.1 and WP_014748188.1) or (WP_014743628.1 and WP_014748265.1)

64. Molybdopterin adenylyltransferase (MPTAT), EC 2.7.7.75
   ATP + H+ + Molybdopterin => Adenylated molybdopterin + Diphosphate  (cytosol)
   Genes: WP_014746193.1 or WP_014753220.1

65. Bis-molybdenum cofactor synthase (BMOCOS)
   Molybdenum cofactor + Adenylated molybdopterin => AMP + Bis-molybdenum cofactor + Cu2+  (cytosol)
   Genes: WP_014745279.1 or WP_014753217.1

66. Bis-molybdopterin guanine dinucleotide synthase (single GDP) (BMOGDS1)
   Bis-molybdenum cofactor + GTP + H+ => Bis-molybdopterin mono-guanine dinucleotide + Diphosphate  (cytosol)
   Genes: WP_014744717.1 or WP_014745659.1 or (WP_014744717.1 and WP_014745659.1)

67. Bis-molybdopterin guanine dinucleotide synthase (BMOGDS2)
   Bis-molybdopterin mono-guanine dinucleotide + GTP + H+ => Bis-molybdopterin guanine dinucleotide + Diphosphate  (cytosol)
   Genes: WP_014744717.1 or WP_014745659.1 or (WP_014744717.1 and WP_014745659.1)

68. Molybdenum cofactor synthase (MOCOS)
   2 H+ + Molybdate + Adenylated molybdopterin => AMP + Cu2+ + H2O + Molybdenum cofactor  (cytosol)
   Genes: WP_014745279.1 or WP_014753217.1

69. 3,4-Dihydroxy-2-butanone-4-phosphate synthase (DB4PS), EC 4.1.99.12
   D-Ribulose 5-phosphate => 3,4-dihydroxy-2-butanone 4-phosphate + Formate + H+  (cytosol)
   Genes: ribB [WP_014745338_1] or WP_014745551.1 or WP_014746947.1

70. Riboflavin synthase (RBFSa), EC 2.5.1.78
   4-(1-D-Ribitylamino)-5-aminouracil + 3,4-dihydroxy-2-butanone 4-phosphate => 6,7-Dimethyl-8-(1-D-ribityl)lumazine + 2 H2O + Phosphate  (cytosol)
   Genes: K6J18_RS08980 [WP_014745337_1] or (K6J18_RS08980 [WP_014745337_1] and WP_014745339.1)

71. Riboflavin synthase (RBFSb), EC 2.5.1.9
   2 6,7-Dimethyl-8-(1-D-ribityl)lumazine => 4-(1-D-Ribitylamino)-5-aminouracil + Riboflavin  (cytosol)
   Genes: K6J18_RS08980 [WP_014745337_1] or WP_014745339.1 or (K6J18_RS08980 [WP_014745337_1] and WP_014745339.1)

72. Riboflavin kinase (RBFK), EC 2.7.1.26
   ATP + Riboflavin => ADP + FMN + H+  (cytosol)
   Genes: WP_014746407.1

73. FMN adenylyltransferase (FMNAT), EC 2.7.7.2
   ATP + FMN + H+ => FAD + Diphosphate  (cytosol)
   Genes: WP_014746407.1

74. FMN reductase (FMNRx), EC 1.5.1.42
   FMN + H+ + NADH => Reduced FMN + NAD+  (cytosol)
   Genes: WP_014747477.1

75. 1-Deoxy-D-xylulose kinase (DXYLK), EC 2.7.1
   ATP + 1-deoxy-D-xylulose => ADP + 1-deoxy-D-xylulose 5-phosphate + H+  (cytosol)

76. 1-deoxy-D-xylulose reductoisomerase (DXPRIi), EC 1.1.1.267
   1-deoxy-D-xylulose 5-phosphate + H+ + NADPH => 2-C-methyl-D-erythritol 4-phosphate + NADP+  (cytosol)
   Genes: WP_081598836.1

77. 2-C-methyl-D-erythritol 4-phosphate cytidylyltransferase (MEPCT), EC 2.7.7.60
   2-C-methyl-D-erythritol 4-phosphate + CTP + H+ => 4-(cytidine 5'-diphospho)-2-C-methyl-D-erythritol + Diphosphate  (cytosol)

78. 4-(cytidine 5'-diphospho)-2-C-methyl-D-erythritol kinase (CDPMEK), EC 2.7.1.148
   4-(cytidine 5'-diphospho)-2-C-methyl-D-erythritol + ATP => 2-phospho-4-(cytidine 5'-diphospho)-2-C-methyl-D-erythritol + ADP + H+  (cytosol)
   Genes: WP_014747777.1

79. 2-C-methyl-D-erythritol 2,4-cyclodiphosphate synthase (MECDPS), EC 4.6.1.12
   2-phospho-4-(cytidine 5'-diphospho)-2-C-methyl-D-erythritol => 2-C-methyl-D-erythritol 2,4-cyclodiphosphate + CMP  (cytosol)
   Genes: WP_014745224.1

80. 2C-methyl-D-erythritol 2,4 cyclodiphosphate dehydratase (MECDPDH2)
   2-C-methyl-D-erythritol 2,4-cyclodiphosphate + NADH => 1-hydroxy-2-methyl-2-(E)-butenyl 4-diphosphate + H2O + NAD+  (cytosol)
   Genes: WP_014743897.1 or WP_014746430.1

81. 1-hydroxy-2-methyl-2-(E)-butenyl 4-diphosphate reductase (dmpp) (DMPPS), EC 1.17.1.2
   H+ + 1-hydroxy-2-methyl-2-(E)-butenyl 4-diphosphate + NADH => Dimethylallyl diphosphate + H2O + NAD+  (cytosol)
   Genes: WP_014746308.1 or rpsA [WP_014746736_1]

82. Dimethylallyltranstransferase (DMATT), EC 2.5.1.1
   Dimethylallyl diphosphate + Isopentenyl diphosphate => Geranyl diphosphate + Diphosphate  (cytosol)
   Genes: WP_014744483.1 or WP_081599088.1

83. Geranyltranstransferase (GRTT), EC 2.5.1.10
   Geranyl diphosphate + Isopentenyl diphosphate => Farnesyl diphosphate + Diphosphate  (cytosol)
   Genes: WP_014744483.1 or WP_014745069.1 or WP_081599088.1

84. Octaprenyl pyrophosphate synthase (OCTDPS), EC 2.5.1.90
   Farnesyl diphosphate + 5 Isopentenyl diphosphate => All-trans-Octaprenyl diphosphate + 5 Diphosphate  (cytosol)
   Genes: WP_081599088.1

85. 1,4-dihydroxy-2-naphthoate octaprenyltransferase (DHNAOT)
   1,4-Dihydroxy-2-naphthoate + All-trans-Octaprenyl diphosphate => 2-Demethylmenaquinone 8 + CO2 + H+ + Diphosphate  (cytosol)

86. S-adenosylmethione:2-demethylmenaquinone methyltransferase (AMMQT8_2)
   2-Demethylmenaquinone 8 + S-Adenosyl-L-methionine => S-Adenosyl-L-homocysteine + H+ + Menaquinone 8  (cytosol)
   Genes: WP_014747075.1

87. Hydroxybenzoate octaprenyltransferase (HBZOPT), EC 2.5.1.39
   4-Hydroxybenzoate + All-trans-Octaprenyl diphosphate => 3-Octaprenyl-4-hydroxybenzoate + Diphosphate  (cytosol)

88. Octaprenyl-hydroxybenzoate decarboxylase (OPHBDC), EC 4.1.1.98
   3-Octaprenyl-4-hydroxybenzoate + H+ => 2-Octaprenylphenol + CO2  (cytosol)
   Genes: WP_014746340.1 or WP_041605464.1 or (WP_014746340.1 and WP_041605464.1)

89. 2-Octaprenylphenol hydroxylase (OPHHX)
   2-Octaprenylphenol + 0.5 O2 => 2-Octaprenyl-6-hydroxyphenol  (cytosol)
   Genes: WP_014747074.1

90. Undecaprenyl diphosphate synthase (UDCPDPS), EC 2.5.1, 2.5.1.31, 2.5.1.
   Farnesyl diphosphate + 8 Isopentenyl diphosphate => 8 Diphosphate + Undecaprenyl diphosphate  (cytosol)
   Genes: WP_014745295.1

91. 1-hydroxy-2-methyl-2-(E)-butenyl 4-diphosphate reductase (ipdp) (IPDPS), EC 1.17.1.2
   H+ + 1-hydroxy-2-methyl-2-(E)-butenyl 4-diphosphate + NADH => H2O + Isopentenyl diphosphate + NAD+  (cytosol)
   Genes: WP_014746308.1 or rpsA [WP_014746736_1]

92. Erythrose 4-phosphate dehydrogenase (E4PD), EC 1.2.1.72
   D-Erythrose 4-phosphate + H2O + NAD+ <=> 4-Phospho-D-erythronate + 2 H+ + NADH  (cytosol)
   Genes: WP_014744402.1

93. Erythronate 4-phosphate (4per) dehydrogenase (PERD), EC 1.1.1.290
   4-Phospho-D-erythronate + NAD+ <=> H+ + NADH + 2-Oxo-3-hydroxy-4-phosphobutanoate  (cytosol)
   Genes: WP_014744437.1

94. FAD reductase (FADRx), EC 1.5.1.45
   FAD + H+ + NADH => FADH2 + NAD+  (cytosol)
   Genes: WP_014746693.1

95. GDP diphosphokinase (GDPDPK), EC 2.7.6.5
   ATP + GDP => AMP + H+ + Guanosine 3',5'-bis(diphosphate)  (cytosol)
   Genes: WP_014745108.1

96. Guanosine-3',5'-bis(diphosphate) 3'-diphosphatase (PPGPPDP), EC 3.1.7.2
   H2O + Guanosine 3',5'-bis(diphosphate) => GDP + Diphosphate  (cytosol)
   Genes: WP_014745108.1

97. Glutathione hydralase (periplasmic) (GTHRDHpp), EC 3.4.19, 3.4.19.13
   Reduced glutathione + H2O => Cys-Gly + L-Glutamate  (periplasm)
   Genes: WP_014748305.1 or WP_014753144.1

98. GTP cyclohydrolase I (GTPCI), EC 3.5.4.16
   GTP + H2O => 2-Amino-4-hydroxy-6-(erythro-1,2,3-trihydroxypropyl)dihydropteridine triphosphate + Formate + H+  (cytosol)
   Genes: WP_014746612.1 or WP_014747358.1 or folE [WP_051045408_1]

99. Dihydroneopterin triphosphate pyrophosphatase (DNTPPA), EC 3.6.1.67
   2-Amino-4-hydroxy-6-(erythro-1,2,3-trihydroxypropyl)dihydropteridine triphosphate + H2O => Dihydroneopterin monophosphate + H+ + Diphosphate  (cytosol)
   Genes: WP_005408895.1 or WP_014743875.1 or WP_014745625.1 or WP_014746493.1 or WP_014748518.1

100. Dihydroneopterin monophosphate dephosphorylase (DNMPPA), EC 3.6.1.-
   Dihydroneopterin monophosphate + H2O => Dihydroneopterin + Phosphate  (cytosol)
   Genes: WP_005408895.1 or WP_014743682.1 or WP_014745625.1 or WP_014746493.1 or WP_014748518.1

101. Dihydroneopterin aldolase reversible (DHNPA2r), EC 4.1.2.25
   Dihydroneopterin <=> 6-hydroxymethyl dihydropterin + Glycolaldehyde  (cytosol)
   Genes: fsa [WP_014746505_1] or WP_081599073.1

102. 6-hydroxymethyl-dihydropterin pyrophosphokinase (HPPK2), EC 2.7.6.3
   6-hydroxymethyl dihydropterin + ATP => 6-hydroxymethyl-dihydropterin pyrophosphate + AMP + H+  (cytosol)
   Genes: WP_081599000.1

103. GTP cyclohydrolase II (25drapp) (GTPCII2), EC 3.5.4.25
   GTP + 3 H2O => 2,5-Diamino-6-(ribosylamino)-4-(3H)-pyrimidinone 5'-phosphate + Formate + 2 H+ + Diphosphate  (cytosol)
   Genes: ribB [WP_014745338_1] or WP_014746947.1

104. Diaminohydroxyphosphoribosylaminopryrimidine deaminase (25drapp) (DHPPDA2), EC 3.5.4.26
   2,5-Diamino-6-(ribosylamino)-4-(3H)-pyrimidinone 5'-phosphate + H+ + H2O => 5-Amino-6-(5'-phosphoribosylamino)uracil + Ammonium  (cytosol)
   Genes: WP_086015142.1

105. 5-amino-6-(5-phosphoribosylamino)uracil reductase (APRAUR), EC 1.1.1.193
   5-Amino-6-(5'-phosphoribosylamino)uracil + H+ + NADPH => 5-Amino-6-(5'-phosphoribitylamino)uracil + NADP+  (cytosol)
   Genes: WP_086015142.1

106. Pyrimidine phosphatase (PMDPHT), EC 3.1.3.-
   5-Amino-6-(5'-phosphoribitylamino)uracil + H2O => 4-(1-D-Ribitylamino)-5-aminouracil + Phosphate  (cytosol)

107. GTP diphosphokinase (GTPDPK), EC 2.7.6.5
   ATP + GTP => AMP + Guanosine 3'-diphosphate 5'-triphosphate + H+  (cytosol)
   Genes: WP_014745108.1

108. Guanosine 3'-diphosphate 5'-triphosphate 3'-diphosphatase (GDPTPDP), EC 3.1.7.2
   Guanosine 3'-diphosphate 5'-triphosphate + H2O => GTP + Diphosphate  (cytosol)
   Genes: WP_014745108.1

109. Guanosine-5'-triphosphate,3'-diphosphate diphosphatase (GTPDPDP), EC 3.6.1.40
   Guanosine 3'-diphosphate 5'-triphosphate + H2O => H+ + Phosphate + Guanosine 3',5'-bis(diphosphate)  (cytosol)
   Genes: WP_014744954.1

110. Hydroxyethylthiazole kinase (HETZK), EC 2.7.1.50
   4-Methyl-5-(2-hydroxyethyl)-thiazole + ATP => 4-Methyl-5-(2-phosphoethyl)-thiazole + ADP + H+  (cytosol)
   Genes: WP_014746693.1

111. Thiamine-phosphate diphosphorylase (TMPPP), EC 2.5.1.3
   2-Methyl-4-amino-5-hydroxymethylpyrimidine diphosphate + 4-Methyl-5-(2-phosphoethyl)-thiazole + H+ => Diphosphate + Thiamin monophosphate  (cytosol)
   Genes: WP_014744398.1 or WP_014744433.1 or WP_014746692.1

112. Thiamine-phosphate kinase (TMPK), EC 2.7.4.16
   ATP + Thiamin monophosphate => ADP + Thiamine diphosphate  (cytosol)
   Genes: WP_014745335.1 or WP_014747802.1

113. Hydroxymethylpyrimidine kinase (ATP) (HMPK1), EC 2.7.1.49
   4-Amino-5-hydroxymethyl-2-methylpyrimidine + ATP => 4-Amino-2-methyl-5-phosphomethylpyrimidine + ADP + H+  (cytosol)
   Genes: WP_014744432.1 or WP_014744433.1 or WP_014746785.1

114. Phosphomethylpyrimidine kinase (PMPK), EC 2.7.4.7
   4-Amino-2-methyl-5-phosphomethylpyrimidine + ATP => 2-Methyl-4-amino-5-hydroxymethylpyrimidine diphosphate + ADP  (cytosol)
   Genes: WP_014744432.1 or WP_014744433.1

115. Isochorismate synthase (ICHORS), EC 5.4.4.2
   Chorismate <=> Isochorismate  (cytosol)

116. Isochorismatase (ICHORT), EC 3.3.2.1
   H2O + Isochorismate => 2,3-Dihydro-2,3-dihydroxybenzoate + Pyruvate  (cytosol)

117. 2,3-dihydro-2,3-dihydroxybenzoate dehydrogenase (DHBD), EC 1.3.1.28
   2,3-Dihydro-2,3-dihydroxybenzoate + NAD+ <=> 2,3-Dihydroxybenzoate + H+ + NADH  (cytosol)
   Genes: WP_014747352.1 or WP_014752939.1

118. 2,3-dihydroxybenzoate adenylate synthase (DHBS), EC 2.7.7.58
   2,3-Dihydroxybenzoate + ATP + H+ => (2,3-Dihydroxybenzoyl)adenylate + Diphosphate  (cytosol)
   Genes: WP_014747465.1

119. Enterochelin synthase (ENTCS)
   3 (2,3-Dihydroxybenzoyl)adenylate + 3 L-seryl-AMP => 6 AMP + Enterochelin + 9 H+  (cytosol)

120. Enterochelin synthase (ENTCS_1)
   3 (2,3-Dihydroxybenzoyl)adenylate + 3 L-seryl-AMP => 6 AMP + Enterochelin + 6 H+  (cytosol)

121. Lipoyl(octanoyl) transferase (LIPOCT)
   H+ + Octanoyl-ACP (n-C8:0ACP) => Acyl carrier protein + Octanoate (protein bound)  (cytosol)
   Genes: WP_014746108.1

122. 3-methyl-2-oxobutanoate hydroxymethyltransferase (MOHMT), EC 2.1.2.11
   3-Methyl-2-oxobutanoate + H2O + 5,10-Methylenetetrahydrofolate => 2-Dehydropantoate + 5,6,7,8-Tetrahydrofolate  (cytosol)

123. 2-dehydropantoate 2-reductase (DPR), EC 1.1.1.169
   2-Dehydropantoate + H+ + NADPH => NADP+ + (R)-Pantoate  (cytosol)
   Genes: WP_014747870.1 or WP_041608293.1

124. Pantothenate synthase (PANTS), EC 6.3.2.1
   Beta-Alanine + ATP + (R)-Pantoate => AMP + H+ + (R)-Pantothenate + Diphosphate  (cytosol)
   Genes: WP_014743997.1

125. Pantothenate kinase (PNTK), EC 2.7.1.33
   ATP + (R)-Pantothenate => D-4'-Phosphopantothenate + ADP + H+  (cytosol)
   Genes: K6J18_RS08255 [WP_014745479_1] or WP_014753278.1

126. Phosphopantothenate-cysteine ligase (PPNCL2), EC 6.3.2.5
   D-4'-Phosphopantothenate + CTP + L-Cysteine => N-((R)-4-Phosphopantothenoyl)-L-cysteine + CMP + H+ + Diphosphate  (cytosol)
   Genes: WP_014747073.1

127. Phosphopantothenoylcysteine decarboxylase (PPCDC), EC 4.1.1.36
   N-((R)-4-Phosphopantothenoyl)-L-cysteine + H+ => CO2 + Pantetheine 4'-phosphate  (cytosol)
   Genes: WP_014747073.1

128. Pantetheine-phosphate adenylyltransferase (PTPATi), EC 2.7.7.3
   ATP + H+ + Pantetheine 4'-phosphate => Dephospho-CoA + Diphosphate  (cytosol)
   Genes: coaD [WP_014745088_1]

129. Dephospho-CoA kinase (DPCOAK), EC 2.7.1.24
   ATP + Dephospho-CoA => ADP + CoA + H+  (cytosol)
   Genes: WP_014746916.1

130. NAD diphosphatase (NADDP), EC 3.6.1.9
   H2O + NAD+ => AMP + 2 H+ + NMN  (cytosol)
   Genes: WP_014743682.1 or WP_014746200.1 or WP_014747829.1

131. Nicotinamide-nucleotide adenylyltransferase (NMNAT), EC 2.7.7.18
   ATP + H+ + NMN => NAD+ + Diphosphate  (cytosol)
   Genes: WP_014746485.1

132. NAD kinase (NADK), EC 2.7.1.23
   ATP + NAD+ => ADP + H+ + NADP+  (cytosol)
   Genes: WP_014744736.1

133. NAD synthase (nh3) (NADS1), EC 6.3.1.5
   ATP + Deamino-NAD+ + Ammonium => AMP + H+ + NAD+ + Diphosphate  (cytosol)
   Genes: WP_041604934.1

134. Nicotinamidase (NNAM), EC 3.5.1.19
   H2O + Nicotinamide => Nicotinate + Ammonium  (cytosol)
   Genes: WP_014744710.1 or WP_014745808.1 or WP_014746478.1

135. Pyridoxal kinase (PYDXK), EC 2.7.1.35
   ATP + Pyridoxal => ADP + H+ + Pyridoxal 5'-phosphate  (cytosol)
   Genes: WP_014746785.1

136. Pyridoxine kinase (PYDXNK), EC 2.7.1.35
   ATP + Pyridoxine => ADP + H+ + Pyridoxine 5'-phosphate  (cytosol)
   Genes: WP_014746785.1

137. Ribosylnicotinamide kinase (RNMK), EC 2.7.1.22
   ATP + N Ribosylnicotinamide C11H15N2O5 => ADP + H+ + NMN  (cytosol)
   Genes: WP_014753025.1

138. (L-seryl)adenylate synthase (SERASr)
   ATP + H+ + L-Serine <=> Diphosphate + L-seryl-AMP  (cytosol)
   Genes: WP_014747683.1

139. O-succinylbenzoate-CoA synthase (SUCBZS), EC 4.2.1.113
   2-Succinyl-6-hydroxy-2,4-cyclohexadiene-1-carboxylate => H2O + O-Succinylbenzoate  (cytosol)
   Genes: WP_014743552.1

140. O-succinylbenzoate-CoA ligase (SUCBZL), EC 6.2.1.26
   ATP + CoA + O-Succinylbenzoate => AMP + Diphosphate + O-Succinylbenzoyl-CoA  (cytosol)
   Genes: WP_014753321.1

141. 1,4-dihydroxy-2-napthoyl-CoA synthase (DHNCOAS)
   H+ + O-Succinylbenzoyl-CoA => 1,4-dihydroxy-2-napthoyl-CoA + H2O  (cytosol)

142. 1,4-dihydroxy-2-napthoyl-CoA thioesterase (DHNCOAT)
   1,4-dihydroxy-2-napthoyl-CoA + H2O => CoA + 1,4-Dihydroxy-2-naphthoate + H+  (cytosol)
   Genes: WP_014744419.1

Genes: WP_014746319.1, WP_014748269.1, WP_014745379.1, WP_014745275.1, WP_041604802.1, WP_014746835.1, WP_014744342.1, WP_014747075.1, WP_086015142.1, WP_014745419.1, WP_014745279.1, WP_014753217.1, WP_014744717.1, WP_014745659.1, WP_014743947.1, WP_014747777.1, WP_014744829.1, WP_014745278.1, WP_014753219.1, WP_041605572.1, hemF, WP_014743959.1, WP_014746984.1, ribB, WP_014745551.1, WP_014746947.1, WP_014747352.1, WP_014752939.1, WP_014747465.1, WP_014746752.1, WP_014746755.1, WP_081598989.1, WP_014744419.1, fsa, WP_081599073.1, WP_014744483.1, WP_081599088.1, WP_014746308.1, rpsA, WP_005408895.1, WP_014743682.1, WP_014745625.1, WP_014746493.1, WP_014748518.1, WP_014743875.1, WP_014746916.1, WP_014747870.1, WP_041608293.1, WP_081598836.1, WP_014744402.1, WP_014746693.1, WP_014746974.1, WP_014746921.1, WP_014747205.1, WP_014746407.1, WP_014747477.1, WP_014745108.1, WP_014745282.1, WP_014745813.1, WP_014746683.1, WP_014745069.1, WP_014745817.1, WP_014748305.1, WP_014753144.1, WP_014746978.1, WP_014748327.1, WP_014746612.1, WP_014747358.1, folE, WP_014744954.1, WP_014746327.1, WP_014744432.1, WP_014744433.1, WP_014746785.1, WP_081599000.1, WP_014743628.1, WP_014748264.1, WP_014748265.1, WP_014748188.1, WP_014746108.1, WP_014745230.1, WP_014743897.1, WP_014746430.1, WP_014745224.1, WP_014746193.1, WP_014753220.1, WP_014746200.1, WP_014747829.1, WP_014744736.1, WP_041604934.1, WP_014746485.1, WP_014744710.1, WP_014745808.1, WP_014746478.1, WP_014745420.1, WP_014746340.1, WP_041605464.1, WP_014747074.1, WP_014743997.1, WP_014744506.1, WP_081599008.1, WP_014745110.1, WP_014745368.1, WP_014748134.1, WP_014748230.1, WP_014744437.1, K6J18_RS08255, WP_014753278.1, WP_081598819.1, WP_014747073.1, hemJ, WP_086015155.1, coaD, WP_014745418.1, K6J18_RS08980, WP_014745339.1, WP_014753025.1, WP_014743624.1, WP_014743625.1, WP_014744086.1, WP_051045281.1, WP_081598711.1, WP_014745023.1, WP_014747683.1, WP_041606826.1, WP_041604914.1, WP_081598889.1, WP_014753321.1, WP_014743552.1, WP_014745335.1, WP_014747802.1, WP_014744398.1, WP_014746692.1, WP_014745295.1, WP_014746283.1, hemE